Organism: Alloscardovia omnicolens F0580. Proteins placed by automatic annotation (unreviewed entries).

Sub-pathway: L-isoleucine from 2-oxobutanoate
Step 1 of 4: acetolactate synthase (EC 2.2.1.6). Genes: HMPREF9244_00449 (U1RBL3), HMPREF9244_00450 (U1SL90)
  2 pyruvate + H(+) = (2S)-2-acetolactate + CO2 [RHEA:25249]
Step 2 of 4: ketol-acid reductoisomerase (NADP(+)) (EC 1.1.1.86); ketol-acid reductoisomerase [NAD(P)(+)] (EC 1.1.1.383). Genes: ilvC (HMPREF9244_00329, U1QWX8)
  (2R)-2,3-dihydroxy-3-methylbutanoate + NADP(+) = (2S)-2-acetolactate + NADPH + H(+) [RHEA:22068]
  (2R,3R)-2,3-dihydroxy-3-methylpentanoate + NADP(+) = (S)-2-ethyl-2-hydroxy-3-oxobutanoate + NADPH + H(+) [RHEA:13493]
Step 3 of 4: dihydroxy-acid dehydratase (EC 4.2.1.9). Genes: ilvD (HMPREF9244_00822, U1RBD3)
  (2R)-2,3-dihydroxy-3-methylbutanoate = 3-methyl-2-oxobutanoate + H2O [RHEA:24809]
  (2R,3R)-2,3-dihydroxy-3-methylpentanoate = (S)-3-methyl-2-oxopentanoate + H2O [RHEA:27694]
Step 4 of 4: branched-chain-amino-acid transaminase (EC 2.6.1.42). Genes: HMPREF9244_01218 (U1SHK3)
  L-isoleucine + 2-oxoglutarate = (S)-3-methyl-2-oxopentanoate + L-glutamate [RHEA:24801]
  L-valine + 2-oxoglutarate = 3-methyl-2-oxobutanoate + L-glutamate [RHEA:24813]
  L-leucine + 2-oxoglutarate = 4-methyl-2-oxopentanoate + L-glutamate [RHEA:18321]

Pathway: L-isoleucine biosynthesis (amino-acid biosynthesis) in Alloscardovia omnicolens F0580.
